Pathway: Monobactam biosynthesis - Microbacterium lushaniae
KEGG pathway mlz00261
Organism: Microbacterium lushaniae (Prokaryotes > Bacteria > Actinomycetota > Microbacterium)
Projected from a reference pathway through KEGG orthologs, so not all of it need apply to this organism.
Class: Metabolism > Biosynthesis of other secondary metabolites

Reactions:
L-Aspartate => 4-Phospho-L-aspartate. ATP + L-Aspartate <=> ADP + 4-Phospho-L-aspartate (R00480, EC 2.7.2.4). Catalysed by aspartate kinase: F6J85_12975.
Pyruvate + L-Aspartate 4-semialdehyde => (2S,4S)-4-Hydroxy-2,3,4,5-tetrahydrodipicolinate. L-Aspartate 4-semialdehyde + Pyruvate <=> (2S,4S)-4-Hydroxy-2,3,4,5-tetrahydrodipicolinate + H2O (R10147, EC 4.3.3.7). Catalysed by 4-hydroxy-tetrahydrodipicolinate synthase: dapA (F6J85_05860), F6J85_08160.
(2S,4S)-4-Hydroxy-2,3,4,5-tetrahydrodipicolinate => 2,3,4,5-Tetrahydrodipicolinate. 2,3,4,5-Tetrahydrodipicolinate + NAD+ + H2O <=> (2S,4S)-4-Hydroxy-2,3,4,5-tetrahydrodipicolinate + NADH + H+ (R04198, EC 1.17.1.8). Catalysed by 4-hydroxy-tetrahydrodipicolinate reductase: dapB (F6J85_05820).
(2S,4S)-4-Hydroxy-2,3,4,5-tetrahydrodipicolinate => 2,3,4,5-Tetrahydrodipicolinate. 2,3,4,5-Tetrahydrodipicolinate + NADP+ + H2O <=> (2S,4S)-4-Hydroxy-2,3,4,5-tetrahydrodipicolinate + NADPH + H+ (R04199, EC 1.17.1.8). Catalysed by 4-hydroxy-tetrahydrodipicolinate reductase: dapB.

Other genes on the map:
F6J85_12970: aspartate-semialdehyde dehydrogenase [K00133; EC 1.2.1.11]
